# Nutrient uptake > metal homeostasis > iron > regulation > iron-binding sensor (HRZ/BRUTUS)

Organism: Anthoceros agrestis
Source: MapMan bin assignment (PLAZA 5.0)

Genes assigned to this bin (1):
- AagrBONN_evm.TU.Sc2ySwM_362.1197

Identifier: 25.4.2.1.1
Parent bin: Nutrient uptake > metal homeostasis > iron > regulation
